Organism: Pasteurella bettyae CCUG 2042. Proteins placed by automatic annotation (unreviewed entries).

Sub-pathway: dinitrogen from nitrate
Step 2 of 4: nitrite reductase (NO-forming) (EC 1.7.2.1). Genes: nirK (HMPREF1052_1571, I3DEN2)
  nitric oxide + Fe(III)-[cytochrome c] + H2O = Fe(II)-[cytochrome c] + nitrite + 2 H(+) [RHEA:15233]

Pathway: nitrate reduction (denitrification) (nitrogen metabolism) in Pasteurella bettyae CCUG 2042.
